10090 (GEMsforTrophicLevels): Starch and sucrose metabolism
Organism: Mus musculus
38 reactions and 26 genes.

reaction | equation | compartment | EC | gene rule | PMID
HMR_4122 | H2O + 2 NAD+ + UDP-glucose → 3 H+ + 2 NADH + UDP-glucuronate | cytosol | 1.1.1.22 | Ugdh | 9737970, 9850599
HMR_4837 | H2O + trehalose → 2 glucose | extracellular | 3.2.1.28 | Treh or Pgghg | 5125320, 8222277, 8773341, 9427547
HMR_9727 | UDP-glucose → H+ + UDP + glycogen | cytosol | 2.4.1.11 | Gys1 or Gys2 or Ppp1r3b or Ppp1r3c | -
HMR_8568 | H2O + maltodecaose → fructose + maltononaose | cytosol | 3.2.1.1 | Lyzl1 | -
Alpha-Amylase | 2 H2O + maltononaose → 2 fructose + maltoheptaose | cytosol | 3.2.1.1 | Lyzl1 | -
Alpha-Amylase | H2O + maltoheptaose → fructose + maltohexaose | cytosol | 3.2.1.1 | Lyzl1 | -
Alpha-Amylase | H2O + maltohexaose → fructose + maltopentaose | cytosol | 3.2.1.1 | Lyzl1 | -
Alpha-Amylase | H2O + maltopentaose → fructose + maltotetraose | cytosol | 3.2.1.1 | Lyzl1 | -
Alpha-Amylase | H2O + maltotetraose → fructose + maltotriose | cytosol | 3.2.1.1 | Lyzl1 | -
HMR_8591 | H2O + maltotriose → glucose + maltose | cytosol | 3.2.1.20 | Ganc or Mgam or ENSMUSG00000118623 | -
Alpha-Amylase | H2O + maltose → 2 fructose | cytosol | 3.2.1.1 | Lyzl1 | -
HMR_8587 | H2O + maltose → 2 glucose | cytosol | 3.2.1.20 | Ganc or Mgam or ENSMUSG00000118623 | -
Alpha-Amylase | H2O + maltotriose → fructose + maltose | cytosol | 3.2.1.1 | Lyzl1 | -
HMR_8569 | H2O + maltodecaose → glucose + maltononaose | extracellular | 3.2.1.1 | Lyzl1 | -
Alpha-Amylase | 2 H2O + maltononaose → 2 glucose + maltoheptaose | extracellular | 3.2.1.1 | Lyzl1 | -
Alpha-Amylase | H2O + maltoheptaose → glucose + maltohexaose | extracellular | 3.2.1.1 | Lyzl1 | -
Alpha-Amylase | H2O + maltohexaose → glucose + maltopentaose | extracellular | 3.2.1.1 | Lyzl1 | -
Alpha-Amylase | H2O + maltopentaose → glucose + maltotetraose | extracellular | 3.2.1.1 | Lyzl1 | -
Alpha-Amylase | H2O + maltotetraose → glucose + maltotriose | extracellular | 3.2.1.1 | Lyzl1 | -
HMR_8581 | H2O + maltotriose → glucose + maltose | extracellular | 3.2.1.1 | Lyzl1 | -
HMR_3989 | H2O + maltose → 2 glucose | extracellular | 3.2.1.20 | Gaa or Ganc or Mgam or Capn3 or ENSMUSG00000118623 | 1885588, 2141837, 3128290, 6362728, 7358666
HMR_8592 | H2O + maltotriose → glucose + maltose | lysosome | 3.2.1.20 | Gaa | -
HMR_8589 | H2O + maltose → 2 glucose | lysosome | 3.2.1.20 | Gaa | -
HMR_8583 | 8 H2O + starch structure 1 → 8 glucose + starch structure 2 | extracellular | 3.2.1.3 | Mgam | -
HMR_8584 | H2O + starch structure 2 → glucose + maltose | extracellular | 3.2.1.10 | Sis | -
Alpha-Amylase, Extracellular (Glygn2 -> Glygn4) | 8 H2O + glycogenin G4G7 → 8 glucose + Glycogen, Structure 4 (Glycogenin-1,6-{2[1,4-Glc], [1,4-Glc]}) | extracellular | 3.2.1.1 | (Slc3a1 and Slc7a9) or Slc3a2 | -
Oligo-1, 6-Glucosidase (Glygn4 -> Glygn5), Extracellular | H2O + Glycogen, Structure 4 (Glycogenin-1,6-{2[1,4-Glc], [1,4-Glc]}) → glucose + Glycogen, Structure 5 (Glycogenin-2[1,4-Glc]) | extracellular | 3.2.1.10 | Sis | -
Alpha, Alpha-Trehalase | H2O + trehalose → 2 glucose | cytosol | 3.2.1.28 | Treh or Pgghg | -
UDPglucose Pyrophosphohydrolase | H2O + UDP-glucose → 2 H+ + UMP + glucose-1-phosphate | extracellular | 3.6.1.45 | Enpp3 or Enpp1 | 11579996, 11946484, 12429023, 12846830, 1315502, 2822037, 2848456, 3001038, 4403504, 7532398, 7860751, 8001561
HMR_5395 | glycogenin + 8 UDP-glucose → glycogenin G8 + 8 H+ + 8 UDP | cytosol | 2.4.1.186 | Gyg1 | 12133002, 4475632, 5810070
HMR_5396 | glycogenin G8 + 3 UDP-glucose → glycogenin G11 + 3 H+ + 3 UDP | cytosol | 2.4.1.11 | Gys1 or Gyg1 or Gys2 | 12133002, 4475632, 5810070
HMR_5397 | glycogenin G11 → glycogenin G4G7 | cytosol | 2.4.1.18 | Gbe1 | 12133002, 4475632, 5810070
HMR_5398 | glycogenin G4G7 + 3 Pi → 3 glucose-1-phosphate + glycogenin G4G4 | cytosol | 2.4.1.1 | Pygl or Pygm or Pygb | 12133002, 4475632, 5810070
3-Phospho-D-Glyceroyl-Phosphate:Alpha-D-Glucose-1-Phosphate 6-Phosphotransferase | 1,3-bisphospho-D-glycerate + glucose-1-phosphate → 3-phospho-D-glycerate + glucose-1,6-bisphosphate | cytosol | 2.7.1.106 | Pgm2l1 | -
HMR_5399 | glycogenin G4G4 → glycogenin G7G1 | cytosol | 2.4.1.25 | Agl | 12133002, 4475632, 5810070
HMR_5400 | glycogenin G7G1 + H2O → glucose + glycogenin G7 | cytosol | 3.2.1.33 | Agl | 12133002, 4475632, 5810070
HMR_5401 | glycogenin G7 + 7 Pi → 7 glucose-1-phosphate + glycogenin | cytosol | 2.4.1.1 | Pygl or Pygm or Pygb | 12133002, 4475632, 5810070
Glycogen Debranching Enzyme | glycogenin G4G4 + H2O → glucose + glycogenin G7 | cytosol | 3.2.1.33 | Agl | 1374391

Genes: Gaa, Ganc, Mgam, Capn3, ENSMUSG00000118623, Ugdh, Treh, Pgghg, Gyg1, Gys1, Gys2, Ppp1r3b, Ppp1r3c, Gbe1, Pygl, Pygm, Pygb, Agl, Lyzl1, Sis, Pgm2l1, Slc3a1, Slc7a9, Slc3a2, Enpp3, Enpp1